MapMan bin: Cell wall organisation > hemicellulose > xyloglucan > biosynthesis > 1,6-alpha-xylosyltransferase (XXT)
Species: Manihot esculenta
Database: MapMan bin assignment (MapMan store resource 540)
Identifier: 21.2.1.1.2
Parent bin: Cell wall organisation > hemicellulose > xyloglucan > biosynthesis

Genes assigned to this bin (4):
LOC110599981, LOC110611947, LOC110617691, LOC110602222
